A KEGG organism pathway
Organism: Naumovozyma castellii (Eukaryotes > Fungi > Ascomycetes > Saccharomycetes)
Derived from the reference map by orthology, which does not show that the pathway is active here.

Reactions
L-Asparagine => L-Aspartate. L-Asparagine + H2O <=> L-Aspartate + Ammonia (R00485, EC 3.5.1.1). Catalysed by L-asparaginase: NCAS0F02890 (NCAS_0F02890).
3-Cyano-L-alanine => gamma-Glutamyl-beta-cyanoalanine. 3-Cyano-L-alanine + L-Glutamate <=> gamma-Glutamyl-beta-cyanoalanine + H2O (R03970, EC 2.3.2.2). Catalysed by gamma-glutamyltranspeptidase / glutathione hydrolase: NCAS0D03100 (NCAS_0D03100).
3-Aminopropiononitrile => gamma-Glutamyl-beta-aminopropiononitrile. 3-Aminopropiononitrile + L-Glutamate <=> gamma-Glutamyl-beta-aminopropiononitrile + H2O (R03971, EC 2.3.2.2). Catalysed by gamma-glutamyltranspeptidase / glutathione hydrolase: NCAS0D03100.
Glycine <=> L-Serine. 5,10-Methylenetetrahydrofolate + Glycine + H2O <=> Tetrahydrofolate + L-Serine (R00945, EC 2.1.2.1). Catalysed by glycine hydroxymethyltransferase: NCAS0B07350 (NCAS_0B07350), NCAS0C03800 (NCAS_0C03800).

This pathway is Cyanoamino acid metabolism - Naumovozyma castellii.
KEGG pathway ncs00460
Class: Metabolism > Metabolism of other amino acids
